Organism: Serratia oryzae. Proteins placed by automatic annotation (unreviewed entries).

Member: phenylacetate--CoA ligase (EC 6.2.1.30). Genes: BMI79_06575 (A0A1S8CKM7)
  2-phenylacetate + ATP + CoA = phenylacetyl-CoA + AMP + diphosphate [RHEA:20956]

Pathway: phenylacetate degradation (aromatic compound metabolism) in Serratia oryzae.
